Pathway: Xylene degradation - Kangiella geojedonensis
KEGG pathway kge00622
Organism: Kangiella geojedonensis (Prokaryotes > Bacteria > other Gammaproteobacteria > Kangiella)
Genes are placed on KEGG's reference pathway by orthology. The organism may not use every step.
Class: Metabolism > Xenobiotics biodegradation and metabolism

Reactions
  2-Hydroxy-2,4-pentadienoate => 4-Hydroxy-2-oxopentanoate. 2-Hydroxy-2,4-pentadienoate + H2O <=> 4-Hydroxy-2-oxopentanoate (R02601, EC 4.2.1.80). Catalysed by 2-keto-4-pentenoate hydratase: TQ33_0085.
  2-Hydroxy-5-methyl-cis,cis-muconic semialdehyde => 2-Hydroxy-5-methyl-cis,cis-muconate. 2-Hydroxy-5-methyl-cis,cis-muconic semialdehyde + NAD+ + H2O <=> 2-Hydroxy-5-methyl-cis,cis-muconate + NADH + H+ (R05353, EC 1.2.1.85). Catalysed by aminomuconate-semialdehyde/2-hydroxymuconate-6-semialdehyde dehydrogenase: TQ33_1983.
